A KEGG organism pathway
Organism: Kwoniella bestiolae (Eukaryotes > Fungi > Basidiomycetes > Tremellomycetes)
Genes are placed on KEGG's reference pathway by orthology. The organism may not use every step.

Reaction sequence 1 (genes listed for only part of it)
Step 1: 4-Hydroxybenzoate + all-trans-Polyprenyl diphosphate => 4-Hydroxy-3-polyprenylbenzoate. all-trans-Polyprenyl diphosphate + 4-Hydroxybenzoate <=> 4-Hydroxy-3-polyprenylbenzoate + Diphosphate (R05000, EC 2.5.1.39). Catalysed by 4-hydroxybenzoate polyprenyltransferase: I302_101942 (30205025).
Step 2: 4-Hydroxy-3-polyprenylbenzoate => 3,4-Dihydroxy-5-polyprenylbenzoate. 4-Hydroxy-3-polyprenylbenzoate + 2 Reduced [2Fe-2S] ferredoxin + Oxygen + 2 H+ <=> 3,4-Dihydroxy-5-polyprenylbenzoate + 2 Oxidized [2Fe-2S] ferredoxin + H2O (R08770, EC 1.14.15.45). Catalysed by 4-hydroxy-3-polyprenylbenzoate 5-hydroxylase / 2-methoxy-6-polyprenylphenol 4-hydroxylase: I302_108184 (30211849).
Step 3: 3,4-Dihydroxy-5-polyprenylbenzoate => 3-Methoxy-4-hydroxy-5-polyprenylbenzoate. 3,4-Dihydroxy-5-polyprenylbenzoate + S-Adenosyl-L-methionine <=> 3-Methoxy-4-hydroxy-5-polyprenylbenzoate + S-Adenosyl-L-homocysteine (R08771, EC 2.1.1.114). Catalysed by polyprenyldihydroxybenzoate methyltransferase / 3-demethylubiquinol 3-O-methyltransferase: I302_100615 (30208388).
Step 4: 3-Methoxy-4-hydroxy-5-polyprenylbenzoate => 2-Polyprenyl-6-methoxyphenol. 3-Methoxy-4-hydroxy-5-polyprenylbenzoate <=> 2-Polyprenyl-6-methoxyphenol + CO2 (R08772, EC 4.1.1.130). Catalysed by 4-hydroxy-3-methoxy-5-polyprenylbenzoate decarboxylase: I302_103589 (30206689).
Step 5: 2-Polyprenyl-6-methoxyphenol => 2-Methoxy-6-all-trans-polyprenyl-1,4-benzoquinol. 2-Polyprenyl-6-methoxyphenol + 2 Reduced [2Fe-2S] ferredoxin + Oxygen + 2 H+ <=> 2-Methoxy-6-all-trans-polyprenyl-1,4-benzoquinol + 2 Oxidized [2Fe-2S] ferredoxin + H2O (R13426, EC 1.14.15.46). Catalysed by 4-hydroxy-3-polyprenylbenzoate 5-hydroxylase / 2-methoxy-6-polyprenylphenol 4-hydroxylase: I302_108184.
Step 6: 2-Methoxy-6-all-trans-polyprenyl-1,4-benzoquinol => 5-Methoxy-2-methyl-3-(all-trans-polyprenyl)benzene-1,4-diol. S-Adenosyl-L-methionine + 2-Methoxy-6-all-trans-polyprenyl-1,4-benzoquinol <=> S-Adenosyl-L-homocysteine + 5-Methoxy-2-methyl-3-(all-trans-polyprenyl)benzene-1,4-diol (R09737, EC 2.1.1.201). Catalysed by 2-methoxy-6-polyprenyl-1,4-benzoquinol methylase: I302_105734 (30209253).
Step 7: 5-Methoxy-2-methyl-3-(all-trans-polyprenyl)benzene-1,4-diol <=> 2-Polyprenyl-3-methyl-6-methoxy-1,4-benzoquinone. Reaction R13456. No gene is listed for this step.
Step 8: 2-Polyprenyl-3-methyl-6-methoxy-1,4-benzoquinone => 2-Polyprenyl-3-methyl-5-hydroxy-6-methoxy-1,4-benzoquinone. 2-Polyprenyl-3-methyl-6-methoxy-1,4-benzoquinone + NADH + Oxygen <=> 2-Polyprenyl-3-methyl-5-hydroxy-6-methoxy-1,4-benzoquinone + NAD+ + H2O (R13408, EC 1.14.13.253). Catalysed by 3-demethoxyubiquinone 3-hydroxylase (NADH): I302_100654 (30208428).
Step 9: 2-Polyprenyl-3-methyl-5-hydroxy-6-methoxy-1,4-benzoquinone <=> Ubiquinone. 2-Polyprenyl-3-methyl-5-hydroxy-6-methoxy-1,4-benzoquinone + S-Adenosyl-L-methionine <=> Ubiquinone + S-Adenosyl-L-homocysteine (R08781, EC 2.1.1.64). Catalysed by polyprenyldihydroxybenzoate methyltransferase / 3-demethylubiquinol 3-O-methyltransferase: I302_100615.

Further reactions
* Phylloquinone => Phylloquinol. Phylloquinone + NADH + H+ <=> Phylloquinol + NAD+ (R03816, EC 1.6.5.2). Catalysed by NAD(P)H dehydrogenase (quinone): I302_104865 (30213464), I302_104864 (30213465).
* Menaquinone => Menaquinol. Menaquinone + H+ + NADH <=> Menaquinol + NAD+ (R02964, EC 1.6.5.2). Catalysed by NAD(P)H dehydrogenase (quinone): I302_104865, I302_104864.
* L-Tyrosine => 3-(4-Hydroxyphenyl)pyruvate. L-Tyrosine + 2-Oxoglutarate <=> 3-(4-Hydroxyphenyl)pyruvate + L-Glutamate (R00734, EC 2.6.1.5, 2.6.1.57). Catalysed by tyrosine aminotransferase: I302_101015 (30208791); aromatic amino acid aminotransferase I / 2-aminoadipate transaminase: I302_103036 (30206131), I302_105038 (30213287).
* 2-Hexaprenyl-3-methyl-5-hydroxy-6-methoxy-1,4-benzoquinone => Ubiquinone. 2-Hexaprenyl-3-methyl-5-hydroxy-6-methoxy-1,4-benzoquinone + S-Adenosyl-L-methionine <=> Ubiquinone-6 + S-Adenosyl-L-homocysteine (R02175, EC 2.1.1.64). Catalysed by polyprenyldihydroxybenzoate methyltransferase / 3-demethylubiquinol 3-O-methyltransferase: I302_100615.
* S-Adenosyl-L-methionine + 3-Demethylubiquinone-9 <=> S-Adenosyl-L-homocysteine + Ubiquinone-9 (R07235, EC 2.1.1.64). Catalysed by polyprenyldihydroxybenzoate methyltransferase / 3-demethylubiquinol 3-O-methyltransferase: I302_100615.
* 2-Polyprenyl-6-methoxyphenol + Oxygen <=> 2-Polyprenyl-6-methoxy-1,4-benzoquinone + H2O (R08773, EC 1.14.13.-). Catalysed by 4-hydroxy-3-polyprenylbenzoate 5-hydroxylase / 2-methoxy-6-polyprenylphenol 4-hydroxylase: I302_108184.
* 2-Polyprenyl-6-methoxy-1,4-benzoquinone + S-Adenosyl-L-methionine <=> 2-Polyprenyl-3-methyl-6-methoxy-1,4-benzoquinone + S-Adenosyl-L-homocysteine (R08774). Catalysed by 2-methoxy-6-polyprenyl-1,4-benzoquinol methylase: I302_105734.

This pathway is Ubiquinone and other terpenoid-quinone biosynthesis - Kwoniella bestiolae.
KEGG pathway kbi00130
Class: Metabolism > Metabolism of cofactors and vitamins

Modules complete in this genome
* Ubiquinone biosynthesis, eukaryotes, 4-hydroxybenzoate + polyprenyl-PP => ubiquinone (M00128)
